L-lysine biosynthesis via DAP pathway in Candidatus Regiella insecticola 5.15

Class: Amino-acid biosynthesis. Proteins placed by automatic annotation (unreviewed entries).

Sub-pathway: (S)-tetrahydrodipicolinate from L-aspartate
Step 1 of 4: aspartate kinase (EC 2.7.2.4); homoserine dehydrogenase (EC 1.1.1.3). Genes: Rin_00003420 (G2GX55)
  L-aspartate + ATP = 4-phospho-L-aspartate + ADP [RHEA:23776]
  L-homoserine + NADP(+) = L-aspartate 4-semialdehyde + NADPH + H(+) [RHEA:15761]
  L-homoserine + NAD(+) = L-aspartate 4-semialdehyde + NADH + H(+) [RHEA:15757]
Step 2 of 4: aspartate-semialdehyde dehydrogenase (EC 1.2.1.11). Genes: Rin_00014450 (G2H065)
  L-aspartate 4-semialdehyde + phosphate + NADP(+) = 4-phospho-L-aspartate + NADPH + H(+) [RHEA:24284]
Step 3 of 4: 4-hydroxy-tetrahydrodipicolinate synthase (EC 4.3.3.7). Genes: dapA (Rin_00007280, G2GY77)
  L-aspartate 4-semialdehyde + pyruvate = (2S,4S)-4-hydroxy-2,3,4,5-tetrahydrodipicolinate + H2O + H(+) [RHEA:34171]
Step 4 of 4: 4-hydroxy-tetrahydrodipicolinate reductase (EC 1.17.1.8). Genes: dapB (Rin_00014570, G2H077)
  (S)-2,3,4,5-tetrahydrodipicolinate + NADP(+) + H2O = (2S,4S)-4-hydroxy-2,3,4,5-tetrahydrodipicolinate + NADPH + H(+) [RHEA:35331]
  (S)-2,3,4,5-tetrahydrodipicolinate + NAD(+) + H2O = (2S,4S)-4-hydroxy-2,3,4,5-tetrahydrodipicolinate + NADH + H(+) [RHEA:35323]

Sub-pathway: LL-2,6-diaminopimelate from (S)-tetrahydrodipicolinate (succinylase route)
Step 3 of 3: succinyl-diaminopimelate desuccinylase (EC 3.5.1.18). Genes: dapE (Rin_00016290, G2H0P8)
  N-succinyl-(2S,6S)-2,6-diaminopimelate + H2O = (2S,6S)-2,6-diaminopimelate + succinate [RHEA:22608]

Sub-pathway: DL-2,6-diaminopimelate from LL-2,6-diaminopimelate
Step 1 of 1: diaminopimelate epimerase (EC 5.1.1.7). Genes: dapF (Rin_00011880, G2GZH1)
  (2S,6S)-2,6-diaminopimelate = meso-2,6-diaminopimelate [RHEA:15393]
